Cell cycle organisation > organellar DNA replication > DNA recombination > Holliday junction resolvase (MOC1)
Citrus clementina, MapMan bin assignment (PLAZA 5.0)

Identifier: 13.5.7.3
Parent bin: Cell cycle organisation > organellar DNA replication > DNA recombination

Genes assigned to this bin (1):
- LOC18051282 (Holliday junction resolvase MOC1, chloroplastic)
